Organism: Runella defluvii. Proteins placed by automatic annotation (unreviewed entries).

Sub-pathway: prephenate from chorismate
Step 1 of 1: chorismate mutase (EC 5.4.99.5); prephenate dehydratase (EC 4.2.1.51). Genes: FHS57_002306 (A0A7W5ZM00)
  chorismate = prephenate [RHEA:13897]
  prephenate + H(+) = 3-phenylpyruvate + CO2 + H2O [RHEA:21648]

Pathway: prephenate biosynthesis (metabolic intermediate biosynthesis) in Runella defluvii.
